Organism: Actinoplanes octamycinicus. Proteins placed by automatic annotation (unreviewed entries).

Member: coproporphyrinogen III oxidase (coproporphyrin-forming) (EC 1.3.3.15). Genes: BJY16_000257 (A0A7W7GR59)
  coproporphyrinogen III + 3 O2 = coproporphyrin III + 3 H2O2 [RHEA:43436]
Member: coproporphyrin ferrochelatase (EC 4.99.1.9). Genes: cpfC (BJY16_003441, A0A7W7M7K5)
  Fe-coproporphyrin III + 2 H(+) = coproporphyrin III + Fe(2+) [RHEA:49572]

Pathway: protoheme biosynthesis (porphyrin-containing compound metabolism) in Actinoplanes octamycinicus.
